EMBL GEMs Marinobacterium stanieri DSM 7027: Arginine and proline metabolism
Organism: Marinobacterium stanieri DSM 7027
33 reactions and 38 genes.
The model file names no subsystems; reactions are grouped by the subsystem or pathway that their identifiers have in BiGG, VMH, KEGG or MetaCyc, so a group may be only a fragment of its pathway.

- N2-Acetyl-L-ornithine + H2O → Acetate + Ornithine in the cytosol. Acetylornithine deacetylase (EC 3.5.1.16), encoded by WP_076460976.1.
- Carbamoyl phosphate + Ornithine ⇌ L-Citrulline + H+ + Phosphate in the cytosol. Ornithine carbamoyltransferase (EC 2.1.3.3), encoded by WP_076461015.1.
- L-Aspartate + ATP + L-Citrulline → AMP + N(omega)-(L-Arginino)succinate + H+ + Diphosphate in the cytosol. Argininosuccinate synthase (EC 6.3.4.5), encoded by WP_010325119.1.
- N(omega)-(L-Arginino)succinate ⇌ L-Arginine + Fumarate in the cytosol. Argininosuccinate lyase (EC 4.3.2.1), encoded by WP_010321561.1.
- L-Arginine + H+ → Agmatine + CO2 in the cytosol. Arginine decarboxylase (EC 4.1.1.19), encoded by WP_076462705.1.
- L-Arginine + Succinyl-CoA → CoA + H+ + N2-Succinyl-L-arginine in the cytosol. Arginine succinyltransferase (EC 2.3.1.109), encoded by WP_010324596.1 or WP_010324597.1 or WP_076462953.1.
- 2 H+ + 2 H2O + N2-Succinyl-L-arginine → CO2 + 2 Ammonium + N2-Succinyl-L-ornithine in the cytosol. Succinylarginine dihydrolase (EC 3.5.3.23), encoded by WP_076460972.1 or WP_076460978.1.
- 2-Oxoglutarate + N2-Succinyl-L-ornithine → L-Glutamate + N2-Succinyl-L-glutamate 5-semialdehyde in the cytosol. Succinylornithine transaminase (EC 2.6.1.81), encoded by WP_076460972.1 or WP_076460978.1.
- Acetyl-CoA + L-Glutamate → N-Acetyl-L-glutamate + CoA + H+ in the cytosol. N-acetylglutamate synthase (EC 2.3.1.1), encoded by WP_010321703.1 or WP_076462978.1.
- N-Acetyl-L-glutamate + ATP → N-Acetyl-L-glutamyl 5-phosphate + ADP in the cytosol. Acetylglutamate kinase (EC 2.7.2.8), encoded by WP_076462932.1.
- N-Acetyl-L-glutamate 5-semialdehyde + NADP+ + Phosphate ⇌ N-Acetyl-L-glutamyl 5-phosphate + H+ + NADPH in the cytosol. N-acetyl-g-glutamyl-phosphate reductase (EC 1.2.1.38), encoded by WP_010322485.1.
- N2-Acetyl-L-ornithine + 2-Oxoglutarate ⇌ N-Acetyl-L-glutamate 5-semialdehyde + L-Glutamate in the cytosol. Acetylornithine transaminase (EC 2.6.1.11), encoded by WP_076460978.1 or WP_076461013.1.
- N-Acetyl-L-glutamate 5-semialdehyde + H2O → Acetate + L-Glutamate 5-semialdehyde in the cytosol. N-acetylornithine deacetylase, encoded by WP_076460976.1.
- L-Glutamate 5-semialdehyde → 1-Pyrroline-5-carboxylate + H+ + H2O in the cytosol. L-glutamate 5-semialdehyde dehydratase (spontaneous), spontaneous (no gene).
- 1-Pyrroline-5-carboxylate + 2 H2O + NAD+ → L-Glutamate + H+ + NADH in the cytosol. 1-pyrroline-5-carboxylate dehydrogenase (EC 1.5.1.12), encoded by WP_076460614.1 or WP_076462401.1.
- ATP + L-Glutamate → ADP + L-Glutamate 5-phosphate in the cytosol. Glutamate 5-kinase (EC 2.7.2.11), encoded by WP_010321680.1.
- L-Glutamate 5-phosphate + H+ + NADPH → L-Glutamate 5-semialdehyde + NADP+ + Phosphate in the cytosol. Glutamate-5-semialdehyde dehydrogenase (EC 1.2.1.41), encoded by WP_076464339.1.
- 1-Pyrroline-5-carboxylate + 2 H+ + NADPH → NADP+ + L-Proline in the cytosol. Pyrroline-5-carboxylate reductase (EC 1.5.1.2), encoded by WP_076463005.1.
- FAD + L-Proline → 1-Pyrroline-5-carboxylate + FADH2 + H+ in the cytosol. Proline dehydrogenase (EC 1.5.99.8), encoded by WP_076460614.1.
- H2O + NAD+ + N2-Succinyl-L-glutamate 5-semialdehyde → 2 H+ + NADH + N2-Succinyl-L-glutamate in the cytosol. Succinylglutamic semialdehyde dehydrogenase (EC 1.2.1.71), encoded by WP_076460974.1.
- H2O + N2-Succinyl-L-glutamate → L-Glutamate + Succinate in the cytosol. Succinylglutamate desuccinylase (EC 3.5.1.96), no gene assigned.
- Ornithine → Ammonium + L-Proline in the cytosol. Ornithine cyclodeaminase (EC 4.3.1.12), encoded by WP_076460054.1 or WP_076463104.1.
- 2-Oxoglutarate + Ornithine → L-Glutamate + L-Glutamate 5-semialdehyde in the cytosol. Ornithine transaminase (EC 2.6.1.13), encoded by WP_076461013.1.
- S-Adenosyl-L-methionine + H+ → S-Adenosylmethioninamine + CO2 in the cytosol. Adenosylmethionine decarboxylase (EC 4.1.1.50), encoded by WP_010322937.1.
- S-Adenosylmethioninamine + Putrescine → 5-Methylthioadenosine + H+ + Spermidine in the cytosol. Spermidine synthase (EC 2.5.1.16), encoded by WP_010322938.1.
- 5-Methylthioadenosine + H2O → 5-Methylthio-D-ribose + Adenine in the cytosol. Methylthioadenosine nucleosidase (EC 3.2.2.9), encoded by WP_076462378.1.
- H2O + L-Prolinylglycine → Glycine + L-Proline in the cytosol. Aminopeptidase (pro-gly), encoded by WP_076461713.1 or WP_076463241.1.
- 2 ATP + L-Glutamine + H2O + Bicarbonate → 2 ADP + Carbamoyl phosphate + L-Glutamate + 2 H+ + Phosphate in the cytosol. Carbamoyl-phosphate synthase (glutamine-hydrolysing) (EC 6.3.5.5), encoded by WP_076466388.1 or WP_076466423.1 or (WP_076466388.1 and WP_076466423.1).
- 2-Oxoglutarate + Putrescine → 4-Aminobutanal + L-Glutamate in the cytosol. Putrescine Transaminase (EC 2.6.1.82), no gene assigned.
- 4-Aminobutanal + H2O + NAD+ → 4-Aminobutanoate + 2 H+ + NADH in the cytosol. Aminobutyraldehyde dehydrogenase (EC 1.2.1.3), encoded by WP_076461939.1 or WP_076463123.1 or WP_076463192.1.
- 4-Aminobutanoate + 2-Oxoglutarate → L-Glutamate + Succinic semialdehyde in the cytosol. 4-aminobutyrate transaminase (EC 2.6.1.19), encoded by WP_076461013.1.
- H2O + NAD+ + Succinic semialdehyde → 2 H+ + NADH + Succinate in the cytosol. Succinate-semialdehyde dehydrogenase (NAD) (EC 1.2.1.24), encoded by WP_076460120.1 or WP_076460160.1 or WP_076460409.1.
- H2O + NADP+ + Succinic semialdehyde → 2 H+ + NADPH + Succinate in the cytosol. Succinate-semialdehyde dehydrogenase (NADP) (EC 1.2.1.79), encoded by WP_076460120.1 or WP_076460160.1 or WP_076460409.1 or WP_076460490.1 or WP_076463840.1.